One subsystem of EMBL GEMs Methylosarcina fibrata AML C10, a genome-scale metabolic model of Methylosarcina fibrata AML C10: 139 reactions and 119 genes.
The model file names no subsystems; reactions are grouped by the subsystem or pathway that their identifiers have in BiGG, VMH, KEGG or MetaCyc, so a group may be only a fragment of its pathway.

1. 4-aminobenzoate synthase, EC 4.1.3.38
   4-amino-4-deoxychorismate → 4-Aminobenzoate + H+ + Pyruvate  (cytosol)
   Genes: WP_020563279.1 or WP_020563280.1

2. Dihydropteroate synthase, EC 2.5.1.15
   4-Aminobenzoate + 6-hydroxymethyl-dihydropterin pyrophosphate → Dihydropteroate + Diphosphate  (cytosol)
   Genes: WP_020565661.1

3. Dihydrofolate synthase, EC 6.3.2.17
   ATP + Dihydropteroate + L-Glutamate → ADP + 7,8-Dihydrofolate + H+ + Phosphate  (cytosol)
   Genes: WP_020563328.1 or WP_020565661.1

4. Dihydrofolate reductase, EC 1.5.1.3
   7,8-Dihydrofolate + H+ + NADPH ⇌ NADP+ + 5,6,7,8-Tetrahydrofolate  (cytosol)
   Genes: WP_020565496.1

5. 1-deoxy-D-xylulose 5-phosphate synthase, EC 2.2.1.7
   Glyceraldehyde 3-phosphate + H+ + Pyruvate → CO2 + 1-deoxy-D-xylulose 5-phosphate  (cytosol)
   Genes: WP_020562834.1 or WP_020562845.1

6. 1-deoxy-D-xylulose reductoisomerase, EC 1.1.1.267
   1-deoxy-D-xylulose 5-phosphate + H+ + NADPH → 2-C-methyl-D-erythritol 4-phosphate + NADP+  (cytosol)
   Genes: WP_020563789.1

7. 2-C-methyl-D-erythritol 4-phosphate cytidylyltransferase, EC 2.7.7.60
   2-C-methyl-D-erythritol 4-phosphate + CTP + H+ → 4-(cytidine 5'-diphospho)-2-C-methyl-D-erythritol + Diphosphate  (cytosol)
   Genes: WP_020561666.1

8. 4-(cytidine 5'-diphospho)-2-C-methyl-D-erythritol kinase, EC 2.7.1.148
   4-(cytidine 5'-diphospho)-2-C-methyl-D-erythritol + ATP → 2-phospho-4-(cytidine 5'-diphospho)-2-C-methyl-D-erythritol + ADP + H+  (cytosol)
   Genes: WP_020565321.1

9. 2-C-methyl-D-erythritol 2,4-cyclodiphosphate synthase, EC 4.6.1.12
   2-phospho-4-(cytidine 5'-diphospho)-2-C-methyl-D-erythritol → 2-C-methyl-D-erythritol 2,4-cyclodiphosphate + CMP  (cytosol)
   Genes: WP_020561667.1

10. 2C-methyl-D-erythritol 2,4 cyclodiphosphate dehydratase
   2-C-methyl-D-erythritol 2,4-cyclodiphosphate + NADH → 1-hydroxy-2-methyl-2-(E)-butenyl 4-diphosphate + H2O + NAD+  (cytosol)
   Genes: WP_020563210.1 or WP_020564376.1

11. 1-hydroxy-2-methyl-2-(E)-butenyl 4-diphosphate reductase (dmpp), EC 1.17.1.2
   H+ + 1-hydroxy-2-methyl-2-(E)-butenyl 4-diphosphate + NADH → Dimethylallyl diphosphate + H2O + NAD+  (cytosol)
   Genes: WP_020562425.1 or WP_020562926.1

12. Dimethylallyltranstransferase, EC 2.5.1.1
   Dimethylallyl diphosphate + Isopentenyl diphosphate → Geranyl diphosphate + Diphosphate  (cytosol)
   Genes: WP_020562833.1

13. Geranyltranstransferase, EC 2.5.1.10
   Geranyl diphosphate + Isopentenyl diphosphate → Farnesyl diphosphate + Diphosphate  (cytosol)
   Genes: WP_020562833.1

14. Heme O synthase, EC 2.5.1.-
   Farnesyl diphosphate + H2O + Protoheme → Heme O + Diphosphate  (cytosol)
   Genes: WP_020563385.1

15. Octaprenyl pyrophosphate synthase, EC 2.5.1.90
   Farnesyl diphosphate + 5 Isopentenyl diphosphate → All-trans-Octaprenyl diphosphate + 5 Diphosphate  (cytosol)
   Genes: WP_020565650.1

16. 1,4-dihydroxy-2-naphthoate octaprenyltransferase
   1,4-Dihydroxy-2-naphthoate + All-trans-Octaprenyl diphosphate → 2-Demethylmenaquinone 8 + CO2 + H+ + Diphosphate  (cytosol)

17. S-adenosylmethione:2-demethylmenaquinone methyltransferase
   2-Demethylmenaquinone 8 + S-Adenosyl-L-methionine → S-Adenosyl-L-homocysteine + H+ + Menaquinone 8  (cytosol)
   Genes: WP_020562424.1 or WP_020562537.1

18. L-aspartate oxidase
   L-Aspartate + Menaquinone 8 → H+ + Iminoaspartate + Menaquinol 8  (cytosol)
   Genes: WP_020565529.1

19. Quinolinate synthase, EC 2.5.1.72
   Dihydroxyacetone phosphate + Iminoaspartate → 2 H2O + Phosphate + Quinolinate  (cytosol)
   Genes: WP_020565019.1

20. Nicotinate-nucleotide diphosphorylase (carboxylating), EC 2.4.2.19
   2 H+ + 5-Phospho-alpha-D-ribose 1-diphosphate + Quinolinate → CO2 + Nicotinate D-ribonucleotide + Diphosphate  (cytosol)
   Genes: WP_020563199.1

21. Hydroxybenzoate octaprenyltransferase, EC 2.5.1.39
   4-Hydroxybenzoate + All-trans-Octaprenyl diphosphate → 3-Octaprenyl-4-hydroxybenzoate + Diphosphate  (cytosol)
   Genes: WP_020565245.1

22. Octaprenyl-hydroxybenzoate decarboxylase, EC 4.1.1.98
   3-Octaprenyl-4-hydroxybenzoate + H+ → 2-Octaprenylphenol + CO2  (cytosol)
   Genes: WP_020563697.1 or WP_020564895.1 or (WP_020563697.1 and WP_020564895.1)

23. 2-Octaprenylphenol hydroxylase
   2-Octaprenylphenol + 0.5 O2 → 2-Octaprenyl-6-hydroxyphenol  (cytosol)
   Genes: WP_020562539.1

24. Undecaprenyl diphosphate synthase, EC 2.5.1, 2.5.1.31, 2.5.1.
   Farnesyl diphosphate + 8 Isopentenyl diphosphate → 8 Diphosphate + Undecaprenyl diphosphate  (cytosol)
   Genes: WP_020563791.1

25. Isopentenyl-diphosphate D-isomerase, EC 5.3.3.2
   Isopentenyl diphosphate ⇌ Dimethylallyl diphosphate  (cytosol)
   Genes: WP_020561792.1

26. 1-hydroxy-2-methyl-2-(E)-butenyl 4-diphosphate reductase (ipdp), EC 1.17.1.2
   H+ + 1-hydroxy-2-methyl-2-(E)-butenyl 4-diphosphate + NADH → H2O + Isopentenyl diphosphate + NAD+  (cytosol)
   Genes: WP_020562425.1 or WP_020562926.1

27. Pyridoxine 5'-phosphate synthase
   1-deoxy-D-xylulose 5-phosphate + NAD+ + O-Phospho-4-hydroxy-L-threonine → CO2 + H+ + 2 H2O + NADH + Pyridoxine 5'-phosphate + Phosphate  (cytosol)
   Genes: WP_020563852.1 and WP_020565088.1

28. Pyridoxine 5-phosphate phosphatase, EC 3.1.3.74
   H2O + Pyridoxine 5'-phosphate → Phosphate + Pyridoxine  (cytosol)
   Genes: WP_020564315.1

29. Thiazole phosphate synthesis
   ATP + L-Cysteine + 1-deoxy-D-xylulose 5-phosphate + L-Tyrosine → 4-Methyl-5-(2-phosphoethyl)-thiazole + L-Alanine + AMP + CO2 + H+ + H2O + Diphosphate + 4-Hydroxy-benzyl alcohol  (cytosol)
   Genes: WP_020561605.1 or WP_020563670.1

30. Thiamine-phosphate diphosphorylase, EC 2.5.1.3
   2-Methyl-4-amino-5-hydroxymethylpyrimidine diphosphate + 4-Methyl-5-(2-phosphoethyl)-thiazole + H+ → Diphosphate + Thiamin monophosphate  (cytosol)
   Genes: WP_020565866.1

31. Thiamine-phosphate kinase, EC 2.7.4.16
   ATP + Thiamin monophosphate → ADP + Thiamine diphosphate  (cytosol)
   Genes: WP_020561605.1

32. Thiamin pyrophosphatase, EC 3.6.1.15
   H2O + Thiamine diphosphate → H+ + Phosphate + Thiamin monophosphate  (cytosol)
   Genes: WP_020561931.1

33. Alanine transaminase
   L-Alanine + Pyridoxal 5'-phosphate → Pyridoxamine 5'-phosphate + Pyruvate  (cytosol)
   Genes: WP_020563176.1

34. Hypothetical enyme, EC 3.1.3.74
   H2O + Pyridoxamine 5'-phosphate → Phosphate + Pyridoxamine  (cytosol)
   Genes: WP_020564315.1

35. Pyridoxamine 5'-phosphate oxidase, EC 1.4.3.5
   H2O + O2 + Pyridoxamine 5'-phosphate → Hydrogen peroxide + Ammonium + Pyridoxal 5'-phosphate  (cytosol)

36. D-alanine transaminase
   D-Alanine + Pyridoxal 5'-phosphate → Pyridoxamine 5'-phosphate + Pyruvate  (cytosol)
   Genes: WP_020563176.1

37. Pyridoxal 5-phosphate phosphatase, EC 3.1.3.74
   H2O + Pyridoxal 5'-phosphate → Phosphate + Pyridoxal  (cytosol)
   Genes: WP_020564315.1

38. Pyridoxal kinase, EC 2.7.1.35
   ATP + Pyridoxal → ADP + H+ + Pyridoxal 5'-phosphate  (cytosol)

39. Thiazole phosphate synthesis
   ATP + Dehydroglycine + 1-deoxy-D-xylulose 5-phosphate + H+ + IscS with bound sulfur + NADPH → 4-Methyl-5-(2-phosphoethyl)-thiazole + AMP + CO2 + 2 H2O + IscS sulfur acceptor protein + NADP+ + Diphosphate  (cytosol)

40. ISC Cysteine desulfuration
   L-Cysteine + IscS sulfur acceptor protein → L-Alanine + IscS with bound sulfur  (cytosol)
   Genes: WP_020564088.1

41. ISC [2Fe-2S] regeneration
   [2Fe-1S] desulfurated iron-sulfur cluster + IscS with bound sulfur + IscU scaffold protein → 4 H+ + IscS sulfur acceptor protein + IscU with bound [2Fe-2S] cluster  (cytosol)
   Genes: WP_020562693.1 and WP_020564088.1

42. ISC [2Fe-2S] Synthesis II
   FADH2 + 2 Fe2+ + 2 IscS with bound sulfur + IscU with bound [2Fe-2S] cluster → FAD + 6 H+ + 2 IscS sulfur acceptor protein + IscU with two bound [2Fe-2S] clusters  (cytosol)
   Genes: WP_020562693.1 and WP_020564088.1

43. ISC [4Fe-4S] Reduction
   FADH2 + 2 H+ + IscU with two bound [2Fe-2S] clusters → FAD + IscU with bound [4Fe-4S] cluster  (cytosol)
   Genes: WP_020562693.1 and WP_020564088.1

44. ISC [4Fe-4S] Transfer
   4 H+ + IscU with bound [4Fe-4S] cluster → [4Fe-4S] iron-sulfur cluster + IscU scaffold protein  (cytosol)
   Genes: WP_020562693.1 and WP_020564088.1

45. Lipoate synthase
   [4Fe-4S] iron-sulfur cluster + 2 S-Adenosyl-L-methionine + H+ + NAD+ + Octanoate (protein bound) → [2Fe-2S] iron-sulfur cluster + 2 5'-Deoxyadenosine + 2 Fe2+ + Lipoate (protein bound) + 2 L-Methionine + NADH  (cytosol)
   Genes: WP_020561987.1

46. Biotin synthase
   [2Fe-2S] iron-sulfur cluster + S-Adenosyl-L-methionine + Dethiobiotin → [2Fe-1S] desulfurated iron-sulfur cluster + Biotin + 5'-Deoxyadenosine + H+ + L-Methionine  (cytosol)
   Genes: WP_020561411.1

47. Biotin synthase, EC 2.8.1.6
   Dethiobiotin + 2 Sulfur ⇌ Biotin + Hydrogen sulfide  (cytosol)

48. 5'-deoxyadenosine nuclosidase
   5'-Deoxyadenosine + H2O → 5'-deoxyribose + Adenine  (cytosol)

49. Ferrochelatase, EC 4.99.1.1
   Fe2+ + Protoporphyrin → 2 H+ + Protoheme  (cytosol)
   Genes: WP_020564134.1

50. Sirohydrochlorin ferrochelatase, EC 4.99.1.4
   Fe2+ + Sirohydrochlorin → 3 H+ + Siroheme  (cytosol)
   Genes: WP_020563845.1

51. ISC [2Fe-2S] Transfer
   4 H+ + IscU with bound [2Fe-2S] cluster → [2Fe-2S] iron-sulfur cluster + IscU scaffold protein  (cytosol)
   Genes: WP_020562693.1 and WP_020564088.1

52. MoaD sulfuration (nadh, assumed)
   IscS with bound sulfur + MoaD Protein with bound AMP + NADH → AMP + IscS sulfur acceptor protein + MoaD Protein with thiocarboxylate + NAD+  (cytosol)

53. Molybdopterin synthase
   Cyclic pyranopterin monophosphate + Cu2+ + 2 MoaD Protein with thiocarboxylate → 5 H+ + 2 MoaD Protein with carboxylate + Molybdopterin  (cytosol)
   Genes: WP_020564113.1 and WP_020564114.1

54. Molybdopterin synthase sulfurylase
   ATP + H+ + MoaD Protein with carboxylate → MoaD Protein with bound AMP + Diphosphate  (cytosol)
   Genes: WP_020564888.1

55. Molybdopterin adenylyltransferase, EC 2.7.7.75
   ATP + H+ + Molybdopterin → Adenylated molybdopterin + Diphosphate  (cytosol)
   Genes: WP_020565572.1

56. Bis-molybdenum cofactor synthase
   Molybdenum cofactor + Adenylated molybdopterin → AMP + Bis-molybdenum cofactor + Cu2+  (cytosol)
   Genes: WP_020565123.1

57. Bis-molybdopterin guanine dinucleotide synthase (single GDP)
   Bis-molybdenum cofactor + GTP + H+ → Bis-molybdopterin mono-guanine dinucleotide + Diphosphate  (cytosol)
   Genes: WP_020561535.1 or (WP_020561535.1 and WP_020565122.1)

58. Bis-molybdopterin guanine dinucleotide synthase
   Bis-molybdopterin mono-guanine dinucleotide + GTP + H+ → Bis-molybdopterin guanine dinucleotide + Diphosphate  (cytosol)
   Genes: WP_020561535.1 or (WP_020561535.1 and WP_020565122.1)

59. Molybdenum cofactor synthase
   2 H+ + Molybdate + Adenylated molybdopterin → AMP + Cu2+ + H2O + Molybdenum cofactor  (cytosol)
   Genes: WP_020565123.1

60. S-adenosylmethione:2-demthylmenaquinole methyltransferase (menaquinone 8), EC 2.1.1.163
   2-Demethylmenaquinol 8 + S-Adenosyl-L-methionine → S-Adenosyl-L-homocysteine + H+ + Menaquinol 8  (cytosol)
   Genes: WP_020562537.1 or WP_020563761.1 or WP_020564069.1

61. 4-amino-2-methyl-5-phosphomethylpyrimidine synthetase
   5-amino-1-(5-phospho-D-ribosyl)imidazole + H2O + NAD+ → 4-Amino-2-methyl-5-phosphomethylpyrimidine + 2 Formate + 3 H+ + NADH  (cytosol)
   Genes: WP_020564693.1

62. Phosphomethylpyrimidine kinase, EC 2.7.4.7
   4-Amino-2-methyl-5-phosphomethylpyrimidine + ATP → 2-Methyl-4-amino-5-hydroxymethylpyrimidine diphosphate + ADP  (cytosol)
   Genes: WP_020565866.1 or WP_020565867.1

63. 2-Methyl-4-amino-5-hydroxymethylpyrimidine diphosphatase
   2-Methyl-4-amino-5-hydroxymethylpyrimidine diphosphate + H2O → 4-Amino-2-methyl-5-phosphomethylpyrimidine + H+ + Phosphate  (cytosol)
   Genes: WP_020561931.1

64. Aspartate 1-decarboxylase, EC 4.1.1.15
   L-Aspartate + H+ → Beta-Alanine + CO2  (cytosol)
   Genes: WP_020563689.1

65. Pantothenate synthase, EC 6.3.2.1
   Beta-Alanine + ATP + (R)-Pantoate → AMP + H+ + (R)-Pantothenate + Diphosphate  (cytosol)
   Genes: WP_020563690.1

66. Pantothenate kinase, EC 2.7.1.33
   ATP + (R)-Pantothenate → D-4'-Phosphopantothenate + ADP + H+  (cytosol)
   Genes: WP_020564119.1

67. Phosphopantothenate-cysteine ligase, EC 6.3.2.5
   D-4'-Phosphopantothenate + CTP + L-Cysteine → N-((R)-4-Phosphopantothenoyl)-L-cysteine + CMP + H+ + Diphosphate  (cytosol)
   Genes: WP_020564763.1

68. Phosphopantothenoylcysteine decarboxylase, EC 4.1.1.36
   N-((R)-4-Phosphopantothenoyl)-L-cysteine + H+ → CO2 + Pantetheine 4'-phosphate  (cytosol)
   Genes: WP_020564763.1

69. Pantetheine-phosphate adenylyltransferase, EC 2.7.7.3
   ATP + H+ + Pantetheine 4'-phosphate → Dephospho-CoA + Diphosphate  (cytosol)
   Genes: WP_020563389.1

70. Dephospho-CoA kinase, EC 2.7.1.24
   ATP + Dephospho-CoA → ADP + CoA + H+  (cytosol)
   Genes: WP_020562632.1

71. L-aspartate oxidase
   L-Aspartate + Ubiquinone-8 → H+ + Iminoaspartate + Ubiquinol-8  (cytosol)
   Genes: WP_020565529.1

72. L-aspartate oxidase, EC 1.5.99
   L-Aspartate + Fumarate → H+ + Iminoaspartate + Succinate  (cytosol)
   Genes: WP_020565529.1

73. L-aspartate oxidase, EC 1.4.3.16
   L-Aspartate + O2 → H+ + Hydrogen peroxide + Iminoaspartate  (cytosol)
   Genes: WP_020565529.1

74. Biotin synthase (ala-L producing)
   L-Cysteine + Dethiobiotin → L-Alanine + Biotin + 2 H+  (cytosol)
   Genes: WP_020561411.1

75. Biotin synthase, EC 2.8.1.6
   S-Adenosyl-L-methionine + Dethiobiotin + Sulfur → Biotin + 5'-Deoxyadenosine + H+ + L-Methionine  (cytosol)
   Genes: WP_020561411.1

76. Cobinamide adenyltransferase, EC 2.5.1.17
   ATP + Cobinamide + H+ ⇌ Adenosyl cobinamide + Inorganic triphosphate  (cytosol)
   Genes: WP_026223792.1

77. Cob(I)alamin adenosyltransferase, EC 2.5.1.17
   ATP + Cob(I)alamin + H+ ⇌ Adenosylcobalamin + Inorganic triphosphate  (cytosol)
   Genes: WP_026223792.1

78. Cobinamide adenyltransferase
   ATP + Cobinamide + H2O → Adenosyl cobinamide + Phosphate + Diphosphate  (cytosol)
   Genes: WP_026223792.1

79. Cob(I)alamin adenosyltransferase, EC 2.5.1.17
   ATP + Cob(I)alamin + H2O → Adenosylcobalamin + Phosphate + Diphosphate  (cytosol)
   Genes: WP_026223792.1

80. Cyclic pyranopterin monophosphate synthase, EC 4.1.99.18
   GTP + H2O → Cyclic pyranopterin monophosphate + Diphosphate  (cytosol)
   Genes: (WP_026223471.1 and WP_083918290.1) or (WP_083918274.1 and WP_083918290.1)

81. 3,4-Dihydroxy-2-butanone-4-phosphate synthase, EC 4.1.99.12
   D-Ribulose 5-phosphate → 3,4-dihydroxy-2-butanone 4-phosphate + Formate + H+  (cytosol)
   Genes: WP_020561608.1 or WP_020563762.1

82. Riboflavin synthase, EC 2.5.1.78
   4-(1-D-Ribitylamino)-5-aminouracil + 3,4-dihydroxy-2-butanone 4-phosphate → 6,7-Dimethyl-8-(1-D-ribityl)lumazine + 2 H2O + Phosphate  (cytosol)
   Genes: WP_020561607.1

83. Riboflavin synthase, EC 2.5.1.9
   2 6,7-Dimethyl-8-(1-D-ribityl)lumazine → 4-(1-D-Ribitylamino)-5-aminouracil + Riboflavin  (cytosol)
   Genes: WP_020561609.1

84. Riboflavin kinase, EC 2.7.1.26
   ATP + Riboflavin → ADP + FMN + H+  (cytosol)
   Genes: WP_020563185.1

85. FMN adenylyltransferase, EC 2.7.7.2
   ATP + FMN + H+ → FAD + Diphosphate  (cytosol)
   Genes: WP_020563185.1

86. FMN reductase, EC 1.5.1.42
   FMN + H+ + NADH → Reduced FMN + NAD+  (cytosol)
   Genes: WP_020565054.1 or WP_026223710.1

87. Erythrose 4-phosphate dehydrogenase, EC 1.2.1.72
   D-Erythrose 4-phosphate + H2O + NAD+ ⇌ 4-Phospho-D-erythronate + 2 H+ + NADH  (cytosol)

88. Erythronate 4-phosphate (4per) dehydrogenase, EC 1.1.1.290
   4-Phospho-D-erythronate + NAD+ ⇌ H+ + NADH + 2-Oxo-3-hydroxy-4-phosphobutanoate  (cytosol)

89. O-Phospho-4-hydroxy-L-threonine:2-oxoglutarate aminotransferase, EC 2.6.1.52
   L-Glutamate + 2-Oxo-3-hydroxy-4-phosphobutanoate ⇌ 2-Oxoglutarate + O-Phospho-4-hydroxy-L-threonine  (cytosol)
   Genes: WP_020562932.1

90. 4-Hydroxy-L-threonine synthase, EC 4.2.3.1
   H2O + O-Phospho-4-hydroxy-L-threonine → 4-Hydroxy-L-threonine + Phosphate  (cytosol)
   Genes: WP_020562611.1

91. 4-Hydroxy-L-threonine kinase, EC 2.7.1
   4-Hydroxy-L-threonine + ATP → ADP + H+ + O-Phospho-4-hydroxy-L-threonine  (cytosol)

92. FAD reductase, EC 1.5.1.45
   FAD + H+ + NADH → FADH2 + NAD+  (cytosol)
   Genes: WP_026223710.1

93. Fe(III) reduction
   FADH2 + 2 Fe3+ → FAD + 2 Fe2+ + 2 H+  (cytosol)
   Genes: WP_026223710.1

94. GDP diphosphokinase, EC 2.7.6.5
   ATP + GDP → AMP + H+ + Guanosine 3',5'-bis(diphosphate)  (cytosol)
   Genes: WP_020562543.1 or WP_020564410.1

95. Guanosine-3',5'-bis(diphosphate) 3'-diphosphatase, EC 3.1.7.2
   H2O + Guanosine 3',5'-bis(diphosphate) → GDP + Diphosphate  (cytosol)
   Genes: WP_020562543.1

96. Gamma-glutamylcysteine synthetase, EC 6.3.2.2
   ATP + L-Cysteine + L-Glutamate → ADP + Gamma-L-Glutamyl-L-cysteine + H+ + Phosphate  (cytosol)
   Genes: WP_020565107.1

97. Glutathione synthetase, EC 6.3.2.3
   ATP + Gamma-L-Glutamyl-L-cysteine + Glycine → ADP + Reduced glutathione + H+ + Phosphate  (cytosol)
   Genes: WP_026223828.1

98. Glutathione oxidoreductase, EC 1.8.1.7
   Oxidized glutathione + H+ + NADPH ⇌ 2 Reduced glutathione + NADP+  (cytosol)
   Genes: WP_020565511.1

99. GTP cyclohydrolase I, EC 3.5.4.16
   GTP + H2O → 2-Amino-4-hydroxy-6-(erythro-1,2,3-trihydroxypropyl)dihydropteridine triphosphate + Formate + H+  (cytosol)
   Genes: WP_020564135.1 or WP_020565254.1

100. Dihydroneopterin triphosphate pyrophosphatase, EC 3.6.1.67
   2-Amino-4-hydroxy-6-(erythro-1,2,3-trihydroxypropyl)dihydropteridine triphosphate + H2O → Dihydroneopterin monophosphate + H+ + Diphosphate  (cytosol)
   Genes: WP_020562628.1 or WP_020562664.1 or WP_033411565.1 or WP_051091796.1

101. Dihydroneopterin monophosphate dephosphorylase, EC 3.6.1.-
   Dihydroneopterin monophosphate + H2O → Dihydroneopterin + Phosphate  (cytosol)
   Genes: WP_020562664.1 or WP_033411565.1 or WP_051091796.1

102. Dihydroneopterin aldolase reversible, EC 4.1.2.25
   Dihydroneopterin ⇌ 6-hydroxymethyl dihydropterin + Glycolaldehyde  (cytosol)
   Genes: WP_020565445.1

103. 6-hydroxymethyl-dihydropterin pyrophosphokinase, EC 2.7.6.3
   6-hydroxymethyl dihydropterin + ATP → 6-hydroxymethyl-dihydropterin pyrophosphate + AMP + H+  (cytosol)
   Genes: WP_020563692.1 or WP_020565444.1

104. GTP cyclohydrolase II (25drapp), EC 3.5.4.25
   GTP + 3 H2O → 2,5-Diamino-6-(ribosylamino)-4-(3H)-pyrimidinone 5'-phosphate + Formate + 2 H+ + Diphosphate  (cytosol)
   Genes: WP_020561608.1 or WP_020563762.1

105. Diaminohydroxyphosphoribosylaminopryrimidine deaminase (25drapp), EC 3.5.4.26
   2,5-Diamino-6-(ribosylamino)-4-(3H)-pyrimidinone 5'-phosphate + H+ + H2O → 5-Amino-6-(5'-phosphoribosylamino)uracil + Ammonium  (cytosol)
   Genes: WP_020561610.1

106. 5-amino-6-(5-phosphoribosylamino)uracil reductase, EC 1.1.1.193
   5-Amino-6-(5'-phosphoribosylamino)uracil + H+ + NADPH → 5-Amino-6-(5'-phosphoribitylamino)uracil + NADP+  (cytosol)
   Genes: WP_020561610.1 or WP_020565613.1

107. Pyrimidine phosphatase, EC 3.1.3.-
   5-Amino-6-(5'-phosphoribitylamino)uracil + H2O → 4-(1-D-Ribitylamino)-5-aminouracil + Phosphate  (cytosol)

108. GTP diphosphokinase, EC 2.7.6.5
   ATP + GTP → AMP + Guanosine 3'-diphosphate 5'-triphosphate + H+  (cytosol)
   Genes: WP_020564410.1 or WP_083918195.1

109. Guanosine 3'-diphosphate 5'-triphosphate 3'-diphosphatase, EC 3.1.7.2
   Guanosine 3'-diphosphate 5'-triphosphate + H2O → GTP + Diphosphate  (cytosol)
   Genes: WP_020562543.1

110. Guanosine-5'-triphosphate,3'-diphosphate diphosphatase, EC 3.6.1.40
   Guanosine 3'-diphosphate 5'-triphosphate + H2O → H+ + Phosphate + Guanosine 3',5'-bis(diphosphate)  (cytosol)
   Genes: WP_020561886.1

111. Hydroxymethylpyrimidine kinase (ATP), EC 2.7.1.49
   4-Amino-5-hydroxymethyl-2-methylpyrimidine + ATP → 4-Amino-2-methyl-5-phosphomethylpyrimidine + ADP + H+  (cytosol)
   Genes: WP_020563829.1 or WP_020565866.1 or WP_020565867.1

112. Isochorismate synthase, EC 5.4.4.2
   Chorismate ⇌ Isochorismate  (cytosol)

113. Isochorismatase, EC 3.3.2.1
   H2O + Isochorismate → 2,3-Dihydro-2,3-dihydroxybenzoate + Pyruvate  (cytosol)

114. 2,3-dihydro-2,3-dihydroxybenzoate dehydrogenase, EC 1.3.1.28
   2,3-Dihydro-2,3-dihydroxybenzoate + NAD+ ⇌ 2,3-Dihydroxybenzoate + H+ + NADH  (cytosol)

115. 2,3-dihydroxybenzoate adenylate synthase, EC 2.7.7.58
   2,3-Dihydroxybenzoate + ATP → (2,3-Dihydroxybenzoyl)adenylate + Diphosphate  (cytosol)

116. Enterochelin synthase
   3 (2,3-Dihydroxybenzoyl)adenylate + 3 L-seryl-AMP → 6 AMP + Enterochelin + 9 H+  (cytosol)

117. Lipoyl(octanoyl) transferase
   H+ + Octanoyl-ACP (n-C8:0ACP) → Acyl carrier protein + Octanoate (protein bound)  (cytosol)
   Genes: WP_020561988.1

118. 3-methyl-2-oxobutanoate hydroxymethyltransferase, EC 2.1.2.11
   3-Methyl-2-oxobutanoate + H2O + 5,10-Methylenetetrahydrofolate → 2-Dehydropantoate + 5,6,7,8-Tetrahydrofolate  (cytosol)
   Genes: WP_020563691.1

119. 2-dehydropantoate 2-reductase, EC 1.1.1.169
   2-Dehydropantoate + H+ + NADPH → NADP+ + (R)-Pantoate  (cytosol)
   Genes: WP_020565239.1

120. NAD diphosphatase, EC 3.6.1.9
   H2O + NAD+ → AMP + 2 H+ + NMN  (cytosol)
   Genes: WP_020562582.1

121. Nicotinamide-nucleotide adenylyltransferase, EC 2.7.7.18
   ATP + H+ + NMN → NAD+ + Diphosphate  (cytosol)
   Genes: WP_020563854.1

122. NAD kinase, EC 2.7.1.23
   ATP + NAD+ → ADP + H+ + NADP+  (cytosol)
   Genes: WP_020565786.1

123. NAD synthase (nh3), EC 6.3.1.5
   ATP + Deamino-NAD+ + Ammonium → AMP + H+ + NAD+ + Diphosphate  (cytosol)
   Genes: WP_020561635.1

124. Nicotinamidase, EC 3.5.1.19
   H2O + Nicotinamide → Nicotinate + Ammonium  (cytosol)
   Genes: WP_020561677.1 or WP_020563252.1 or WP_020565733.1

125. Naphthoate synthase, EC 4.1.3.36
   O-Succinylbenzoyl-CoA → CoA + 1,4-Dihydroxy-2-naphthoate  (cytosol)
   Genes: WP_020564513.1

126. (L-seryl)adenylate synthase
   ATP + H+ + L-Serine ⇌ Diphosphate + L-seryl-AMP  (cytosol)
   Genes: WP_051091810.1

127. Tyrosine lyase, EC 4.1.99.19
   S-Adenosyl-L-methionine + NADPH + L-Tyrosine → P-Cresol + 5'-Deoxyadenosine + Dehydroglycine + H+ + L-Methionine + NADP+  (cytosol)
   Genes: WP_020564382.1

128. Coproporphyrinogen oxidase (O2 required), EC 1.3.3.3
   Coproporphyrinogen III + 2 H+ + O2 → 2 CO2 + 2 H2O + Protoporphyrinogen IX  (cytosol)
   Genes: WP_020562342.1

129. Protoporphyrinogen oxidase (aerobic), EC 1.3.3.4
   1.5 O2 + Protoporphyrinogen IX → 3 H2O + Protoporphyrin  (cytosol)
   Genes: WP_020565316.1 or WP_020565841.1

130. Oxygen Independent coproporphyrinogen-III oxidase, EC 1.3.99.22
   2 S-Adenosyl-L-methionine + Coproporphyrinogen III → 2 CO2 + 2 5'-Deoxyadenosine + 2 L-Methionine + Protoporphyrinogen IX  (cytosol)
   Genes: WP_020562787.1 or WP_085984352.1

131. Glutamate-1-semialdehyde aminotransferase, EC 5.4.3.8
   L-Glutamate 1-semialdehyde ⇌ 5-Amino-4-oxopentanoate  (cytosol)
   Genes: WP_020565494.1

132. Porphobilinogen synthase, EC 4.2.1.24
   2 5-Amino-4-oxopentanoate → H+ + 2 H2O + Porphobilinogen  (cytosol)
   Genes: WP_033412254.1

133. Hydroxymethylbilane synthase, EC 4.3.1.8
   H2O + 4 Porphobilinogen → Hydroxymethylbilane + 4 Ammonium  (cytosol)
   Genes: WP_026223833.1

134. Uroporphyrinogen-III synthase, EC 4.2.1.75
   Hydroxymethylbilane → H2O + Uroporphyrinogen III  (cytosol)
   Genes: WP_020565603.1

135. Uroporphyrinogen methyltransferase, EC 2.1.1.107
   2 S-Adenosyl-L-methionine + Uroporphyrinogen III → 2 S-Adenosyl-L-homocysteine + Dihydrosirohydrochlorin + H+  (cytosol)
   Genes: WP_020563845.1 or WP_020565604.1

136. Sirohydrochlorin dehydrogenase (NAD), EC 1.3.1.76
   Dihydrosirohydrochlorin + NAD+ → H+ + NADH + Sirohydrochlorin  (cytosol)
   Genes: WP_020563845.1

137. Uroporphyrinogen decarboxylase (uroporphyrinogen III), EC 4.1.1.37
   4 H+ + Uroporphyrinogen III → 4 CO2 + Coproporphyrinogen III  (cytosol)
   Genes: WP_020562465.1

138. Glutamyl-tRNA reductase, EC 1.2.1.70
   L-Glutamyl-tRNA(Glu) + H+ + NADPH → L-Glutamate 1-semialdehyde + NADP+ + TRNA (Glu)  (cytosol)
   Genes: WP_026223767.1

139. Glutamyl-tRNA synthetase, EC 6.1.1.24
   ATP + L-Glutamate + TRNA (Glu) → AMP + L-Glutamyl-tRNA(Glu) + Diphosphate  (cytosol)
   Genes: WP_020565256.1 or WP_026223325.1

Subsystem: Cofactor and Prosthetic Group Biosynthesis